Organism: Algibacter luteus. Proteins placed by automatic annotation (unreviewed entries).

Sub-pathway: 1-deoxy-D-xylulose 5-phosphate from D-glyceraldehyde 3-phosphate and pyruvate
Step 1 of 1: 1-deoxy-D-xylulose-5-phosphate synthase (EC 2.2.1.7). Genes: dxs (SAMN05216261_1715, A0A1M6DRS7)
  D-glyceraldehyde 3-phosphate + pyruvate + H(+) = 1-deoxy-D-xylulose 5-phosphate + CO2 [RHEA:12605]

Pathway: 1-deoxy-D-xylulose 5-phosphate biosynthesis (metabolic intermediate biosynthesis) in Algibacter luteus.
